One subsystem of AGORA2 Bifidobacterium adolescentis ERR1022320, a genome-scale metabolic model of Bifidobacterium adolescentis ERR1022320, version 2.01: 12 reactions and 9 genes.

- 5-Deoxyadenosine + Water => 5-deoxyribose + Adenine in the cytosol. 5-deoxyadenosine nuclosidase, no gene assigned.
- N(2)-acetyl-L-ornithine + 2-Oxoglutarate <=> 2-acetamido-5-oxopentanoate + L-glutamate in the cytosol. acetylornithine transaminase (EC 2.6.1.11), encoded by ERR1022320.contigs.RAST.CDS.1237.
- ATP + L-glutamate => ADP + L-Glutamate 5-phosphate in the cytosol. glutamate 5-kinase (EC 2.7.2.11), encoded by ERR1022320.contigs.RAST.CDS.1661.
- L-Glutamate 5-phosphate + proton + Nicotinamide adenine dinucleotide phosphate - reduced <=> L-Glutamate 5-semialdehyde + Nicotinamide adenine dinucleotide phosphate + hydrogenphosphate in the cytosol. Glutamate-5-semialdehyde dehydrogenase, reversible (EC 1.2.1.41), encoded by ERR1022320.contigs.RAST.CDS.1201.
- N(2)-acetyl-L-ornithine + L-glutamate <=> N-acetyl-L-glutamate(2-) + Ornithine in the cytosol. ornithine transacetylase (EC 2.3.1.35), encoded by ERR1022320.contigs.RAST.CDS.1239.
- N-acetyl-L-glutamate(2-) + ATP => N-acetyl-L-gamma-glutamyl phosphate(3-) + ADP in the cytosol. acetylglutamate kinase (EC 2.7.2.8), encoded by ERR1022320.contigs.RAST.CDS.1238.
- S-Adenosyl-L-methionine + proton => S-Adenosylmethioninamine + Carbon dioxide in the cytosol. Adenosylmethionine Decarboxylase (EC 4.1.1.50), no gene assigned.
- 2-Oxoglutarate + erythro-4-hydroxy-L-glutamate(1-) => 4-hydroxy-2-oxoglutarate(2-) + L-glutamate in the cytosol. L-Erythro-4-Hydroxyglutamate:2-Oxoglutarate Aminotransferase (EC 2.6.1.1), encoded by ERR1022320.contigs.RAST.CDS.1715 or ERR1022320.contigs.RAST.CDS.1660.
- 5-Methylthioadenosine + Water => 5-Methylthio-D-ribose + Adenine in the cytosol. methylthioadenosine nucleosidase (EC 3.2.2.16), encoded by ERR1022320.contigs.RAST.CDS.1628 and ERR1022320.contigs.RAST.CDS.1628.
- Nicotinamide adenine dinucleotide phosphate + L-proline <=> 1-Pyrroline-5-carboxylate + 2 proton + Nicotinamide adenine dinucleotide phosphate - reduced in the cytosol. L-ProlineNADP+ 5-oxidoreductase (EC 1.5.1.2), encoded by ERR1022320.contigs.RAST.CDS.927.
- Nicotinamide adenine dinucleotide + L-proline => 1-Pyrroline-5-carboxylate + 2 proton + Nicotinamide adenine dinucleotide - reduced in the cytosol. L-ProlineNAD+ 5-Oxidoreductase (EC 1.5.1.2, 1.5.99.8), encoded by ERR1022320.contigs.RAST.CDS.927.
- Water + 2 proton + Urea => Carbon dioxide + 2 Ammonium in the cytosol. urease (EC 3.5.1.5), no gene assigned.

Subsystem: Arginine and proline metabolism